Valine, leucine, and isoleucine metabolism in Streptomyces violens NRRL ISP 5597
Subsystem of EMBL GEMs Streptomyces violens NRRL ISP 5597, a genome-scale metabolic model of Streptomyces violens NRRL ISP 5597. It holds 20 reactions and 20 genes.
The model file names no subsystems; reactions are grouped by the subsystem or pathway that their identifiers have in BiGG, VMH, KEGG or MetaCyc, so a group may be only a fragment of its pathway.

1. 3-hydroxyisobutyryl-CoA hydrolase (3HBCOAHL), EC 3.1.2.4
   H2O + (S)-3-Hydroxyisobutyryl-CoA -> Coenzyme A + H+ + 3-Hydroxy-2-methylpropanoate  (cytosol)

2. 3-hydroxyisobutyrate dehydrogenase (HIBDkt), EC 1.1.1.35
   Nicotinamide adenine dinucleotide + 3-Hydroxy-2-methylpropanoate -> H+ + Nicotinamide adenine dinucleotide - reduced + (S)-Methylmalonate semialdehyde  (cytosol)

3. Acetolactate synthase (ACLS), EC 2.2.1.6
   H+ + 2 Pyruvate -> (S)-2-Acetolactate + CO2  (cytosol)
   Genes: (WP_030255463.1 and WP_030258099.1) or (WP_030258099.1 and WP_030258102.1)

4. Ketol-acid reductoisomerase (2,3-dihydroxy-3-methylbutanoate) (KARA1), EC 1.1.1.86
   (R)-2,3-Dihydroxy-3-methylbutanoate + Nicotinamide adenine dinucleotide phosphate <-> (S)-2-Acetolactate + H+ + Nicotinamide adenine dinucleotide phosphate - reduced  (cytosol)
   Genes: WP_030258096.1

5. Acyl CoA dehydrogenase  isobutyryl CoA (ACOADH2), EC 1.3.99.2
   O2 + 2 Isobutyryl-CoA -> 2 H2O + 2 2-Methylprop-2-enoyl-CoA  (cytosol)
   Genes: WP_030250036.1 or WP_030253675.1

6. Dihydroxy-acid dehydratase (2,3-dihydroxy-3-methylbutanoate) (DHAD1), EC 4.2.1.9
   (R)-2,3-Dihydroxy-3-methylbutanoate -> 3-Methyl-2-oxobutanoate + H2O  (cytosol)
   Genes: WP_030257752.1 or WP_030260502.1 or WP_030263785.1

7. 2-isopropylmalate synthase (IPPS), EC 2.3.3.13
   3-Methyl-2-oxobutanoate + Acetyl-CoA + H2O -> 3-Carboxy-3-hydroxy-4-methylpentanoate + Coenzyme A + H+  (cytosol)
   Genes: WP_030249449.1 or WP_030266778.1 or WP_051831768.1 or WP_063829457.1

8. 2-isopropylmalate hydratase (IPPMIb), EC 4.2.1.33
   2-Isopropylmaleate + H2O <-> 3-Carboxy-3-hydroxy-4-methylpentanoate  (cytosol)

9. Valine dehydrogenase (VALDHr), EC 1.4.1.23, 1.4.1.9
   H2O + Nicotinamide adenine dinucleotide + L-Valine <-> 3-Methyl-2-oxobutanoate + H+ + Nicotinamide adenine dinucleotide - reduced + Ammonium  (cytosol)
   Genes: WP_030258979.1

10. Valine transaminase (VALTA), EC 2.6.1.6
   2-Oxoglutarate + L-Valine <-> 3-Methyl-2-oxobutanoate + L-Glutamate  (cytosol)
   Genes: WP_030251729.1 or WP_030253790.1 or WP_030258052.1

11. Isoleucine transaminase (ILETA), EC 2.6.1.42
   2-Oxoglutarate + L-Isoleucine <-> (S)-3-Methyl-2-oxopentanoate + L-Glutamate  (cytosol)
   Genes: WP_030251729.1 or WP_030258052.1

12. Leucine transaminase (LEUTA), EC 2.6.1.67
   2-Oxoglutarate + L-Leucine <-> 4-Methyl-2-oxopentanoate + L-Glutamate  (cytosol)
   Genes: WP_030251729.1 or WP_030253790.1 or WP_030258052.1

13. L leucine dehydrogenase (LLEUDr), EC 1.4.1.9
   H2O + L-Leucine + Nicotinamide adenine dinucleotide <-> 4-Methyl-2-oxopentanoate + H+ + Nicotinamide adenine dinucleotide - reduced + Ammonium  (cytosol)
   Genes: WP_030258979.1

14. 3-isopropylmalate dehydrogenase (IPMD), EC 1.1.1.85
   3-Carboxy-2-hydroxy-4-methylpentanoate + Nicotinamide adenine dinucleotide -> 3-Carboxy-4-methyl-2-oxopentanoate + H+ + Nicotinamide adenine dinucleotide - reduced  (cytosol)
   Genes: WP_030258056.1

15. 2-Oxo-4-methyl-3-carboxypentanoate decarboxylation (OMCDC), EC 1.1.1.85
   3-Carboxy-4-methyl-2-oxopentanoate + H+ -> 4-Methyl-2-oxopentanoate + CO2  (cytosol)
   Genes: none (spontaneous)

16. 3-isopropylmalate dehydratase (IPPMIa), EC 4.2.1.33
   3-Carboxy-2-hydroxy-4-methylpentanoate <-> 2-Isopropylmaleate + H2O  (cytosol)

17. L-threonine deaminase (THRD_L), EC 4.3.1.19
   L-Threonine -> 2-Oxobutanoate + Ammonium  (cytosol)
   Genes: WP_030255166.1 or WP_078601028.1

18. 2-aceto-2-hydroxybutanoate synthase (ACHBS), EC 2.2.1.6
   2-Oxobutanoate + H+ + Pyruvate -> (S)-2-Aceto-2-hydroxybutanoate + CO2  (cytosol)

19. Ketol-acid reductoisomerase (2-Acetolactate) (KARA2), EC 1.1.1.86
   (S)-2-Aceto-2-hydroxybutanoate + H+ + Nicotinamide adenine dinucleotide phosphate - reduced <-> (R)-2,3-Dihydroxy-3-methylpentanoate + Nicotinamide adenine dinucleotide phosphate  (cytosol)
   Genes: WP_030258096.1

20. Dihydroxy-acid dehydratase (2,3-dihydroxy-3-methylpentanoate) (DHAD2), EC 4.2.1.9
   (R)-2,3-Dihydroxy-3-methylpentanoate -> (S)-3-Methyl-2-oxopentanoate + H2O  (cytosol)
   Genes: WP_030257752.1 or WP_030260502.1 or WP_030263785.1

Genes: WP_030255463.1, WP_030258099.1, WP_030258102.1, WP_030250036.1, WP_030253675.1, WP_030257752.1, WP_030260502.1, WP_030263785.1, WP_030251729.1, WP_030258052.1, WP_030258056.1, WP_030249449.1, WP_030266778.1, WP_051831768.1, WP_063829457.1, WP_030258096.1, WP_030253790.1, WP_030258979.1, WP_030255166.1, WP_078601028.1